Flagellar assembly - Brenneria goodwinii
KEGG pathway bgj02040
Organism: Brenneria goodwinii (Prokaryotes > Bacteria > Enterobacteria > Brenneria)
Projected from a reference pathway through KEGG orthologs, so not all of it need apply to this organism.
Only part of this genome's gene assignments is listed here.
Class: Cellular Processes > Cell motility

## Genes
- flgC (AWC36_09865): flagellar basal-body rod protein FlgC [K02388]
- flgD (AWC36_09860): flagellar basal-body rod modification protein FlgD [K02389]
- flgE (AWC36_09855): flagellar hook protein FlgE [K02390]
- flgF (AWC36_09850): flagellar basal-body rod protein FlgF [K02391]
- flgG (AWC36_09845): flagellar basal-body rod protein FlgG [K02392]
- AWC36_09840: flagellar basal body L-ring protein [K02393]
- flgI (AWC36_09835): flagellar P-ring protein FlgI [K02394]
- flgJ (AWC36_09830): peptidoglycan hydrolase FlgJ [K02395]
- flgK (AWC36_09825): flagellar hook-associated protein 1 [K02396]
- flgL (AWC36_09820): flagellar hook-associated protein 3 FlgL [K02397]
- AWC36_09885: flagellar biosynthesis protein FlgN [K02399]
- flhB (AWC36_09900): flagellar biosynthesis protein FlhB [K02401]
- fliA (AWC36_09685): RNA polymerase sigma factor FliA [K02405]
- fliG (AWC36_09760): flagellar motor switch protein FliG [K02410]
- fliH (AWC36_09765): flagellar assembly protein FliH [K02411]
- fliI (AWC36_09770): flagellar protein export ATPase FliI [K02412; EC 7.4.2.8]
- fliJ (AWC36_09775): flagellar protein FliJ [K02413]
- fliL (AWC36_09785): flagellar protein FliL [K02415]
- fliM (AWC36_09790): flagellar motor switch protein FliM [K02416]
- fliN (AWC36_09795): flagellar motor switch protein FliN [K02417]
- fliP (AWC36_09805): flagellar biosynthesis protein FliP [K02419]
- fliQ (AWC36_09810): flagellar biosynthesis protein FliQ [K02420]
- fliR (AWC36_09815): flagellar biosynthesis protein FliR [K02421]
- fliS (AWC36_09740): flagellar secretion chaperone FliS [K02422]
- AWC36_17060: amino acid ABC transporter substrate-binding protein [K02424]
- AWC36_09945: flagellar motor stator protein MotA [K02556]
- motB (AWC36_09940): flagellar motor protein MotB [K02557]
